# FoxO signaling pathway - Leuresthes tenuis (California grunion)
KEGG pathway ltu04068
Organism: Leuresthes tenuis (California grunion) (Eukaryotes > Animals > Fishes > other Teleostei)
The steps and any description are KEGG's general ones. This genome's genes are matched to them by orthology.
Only part of this genome's gene assignments is listed here.
Class: Environmental Information Processing > Signal transduction

## Interactions and regulation (reference wiring, genes placed by orthology)
  Key: -> activation, -| inhibition, => induced expression, =| repressed expression, --- binding, -+- dissociation, ..> indirect effect, -/- lost interaction, ... state change.
  tgfb1a group (tgfb1a, tgfb2, tgfb5, tgfb3, 140267298 [TGFB3]) -> tgfbr2b/tgfbr2l/140274857 [TGFBR2]
  tgfbr2b/tgfbr2l/140274857 [TGFBR2] -> smad3b/140302158 [SMAD3]
  ADP -> stk11
  stk11 -> prkaa1 group (prkaa1, prkaa2, prkab2, prkab1a, prkab1b, prkag3a, prkag1, prkag3b, 140269288 [PRKAG], 140284992 [PRKAG]); foxo1a group (foxo1a, foxo3b, foxo3a, foxo6b, foxo4, 140279417 [FOXO1], 140316153 [FOXO6]) (phosphorylation)
  prkaa1 group -> foxo1a group (phosphorylation)
  AMP -> stk11
  mapk10 group (mapk10, mapk8b, mapk8a, mapk9) -> foxo1a group (phosphorylation)
  140302992 [STK4] -> foxo1a group (phosphorylation)
  nlk1/nlk2 -| foxo1a group (phosphorylation)
  igf3/igf1 -> igf1ra/140301579 [IGF1R]
  setd7 -| foxo1a group (methylation)
  il10 -> stat3 (indirect effect)
  stat3 -> foxo1a group
  agap2/140303560 [AGAP2] -> pik3cd group (pik3cd, pik3r2, pik3r1, pik3r3b, 140268427 [PIK3CA_B_D], 140268638 [PIK3R1_2_3], 140309330 [PIK3R1_2_3], 140311744 [PIK3R1_2_3]) (indirect effect)
  pik3cd group -> Phosphatidylinositol-3,4,5-trisphosphate
  Phosphatidylinositol-3,4,5-trisphosphate -> pdpk1b
  pdpk1b -> ikbkb; akt1 group (akt1, akt3b, akt3a, akt2, 140279804 [AKT]); sgk1 group (sgk1, sgk2b, sgk2a, sgk3, 140275684 [SGK1]) (phosphorylation)
  sgk1 group -| foxo1a group (phosphorylation)
  akt1 group -> ikbkb (phosphorylation)
  akt1 group -| foxo1a group (phosphorylation)
  ikbkb -| foxo1a group (phosphorylation)
  ikbkb -| ptenb/140312966 [PTEN]
  ptenb/140312966 [PTEN] -| Phosphatidylinositol-3,4,5-trisphosphate (dephosphorylation)
  mapk14a group (mapk14a, mapk13, mapk11, mapk14b, mapk12a, 140271836 [P38], 140285342 [P38]) -> foxo1a group (phosphorylation)
  cdk2 -| foxo1a group (phosphorylation)
  prmt1 -> foxo1a group (methylation)
  usp7 -| foxo1a group
  foxo1a group => ccnb1; ccnd1; cdkn2/140312611 [CDKN2B]; cdkn2d; cdkn1d/cdkn1a; cdkn1bb; plk1 group (plk1, plk2b, plk3, plk4); gadd45aa group (gadd45aa, gadd45ga, gadd45ab, 140270281 [GADD45], 140277363 [GADD45], 140277364 [GADD45], 140311507 [GADD45]); faslg/cd40lg; bcl2l11; tnfsf10/140270580 [TNFSF10]; bnip4/140277247 [BNIP3]; atg12; 140301426 [GABARAP]/140316293 [GABARAP]; cat; sod2; g6pc1a.2 group (g6pc1a.2, g6pc1a.1, g6pc3, 140319920 [G6PC]); il7r; klf2b/140312415 [KLF2]; s1pr1/s1pr4; rag1; fbxo25/fbxo32
  egf -> egfra/140284905 [EGFR]
  egfra/140284905 [EGFR] -> grb2b
  grb2b -> sos2/140305220 [SOS]
  sos2/140305220 [SOS] -> kras/140274008 [KRAS]
  kras/140274008 [KRAS] -> braf/raf1a/araf
  braf/raf1a/araf -> map2k1/map2k2b/map2k2a (phosphorylation)
  map2k1/map2k2b/map2k2a -> mapk3/mapk1 (phosphorylation)
  mapk3/mapk1 -| foxo1a group (phosphorylation)

## Genes
  140268427: phosphatidylinositol 4,5-bisphosphate 3-kinase catalytic subunit alpha isoform [K00922; EC 2.7.1.153]
  pik3cd (140271451): phosphatidylinositol 4,5-bisphosphate 3-kinase catalytic subunit delta isoform [K00922; EC 2.7.1.153]
  g6pc1a.2 (140277900): glucose-6-phosphatase [K01084; EC 3.1.3.9]
  g6pc1a.1 (140277901): glucose-6-phosphatase [K01084; EC 3.1.3.9]
  g6pc3 (140278265): glucose-6-phosphatase [K01084; EC 3.1.3.9]
  140319920: glucose-6-phosphatase [K01084; EC 3.1.3.9]
  ptenb (140277931): phosphatidylinositol-3,4,5-trisphosphate 3-phosphatase and dual-specificity protein phosphatase PTEN [K01110; EC 3.1.3.16, 3.1.3.48, 3.1.3.67]
  140312966: phosphatidylinositol-3,4,5-trisphosphate 3-phosphatase and dual-specificity protein phosphatase PTEN [K01110; EC 3.1.3.16, 3.1.3.48, 3.1.3.67]
  cdk2 (140303575): cyclin-dependent kinase 2 [K02206; EC 2.7.11.22]
  140268638: phosphoinositide-3-kinase regulatory subunit alpha/beta/delta [K02649]
  pik3r2 (140269433): phosphoinositide-3-kinase regulatory subunit alpha/beta/delta [K02649]
  pik3r1 (140277336): phosphoinositide-3-kinase regulatory subunit alpha/beta/delta [K02649]
  140309330: phosphoinositide-3-kinase regulatory subunit alpha/beta/delta [K02649]
  pik3r3b (140311459): phosphoinositide-3-kinase regulatory subunit alpha/beta/delta [K02649]
  140311744: phosphoinositide-3-kinase regulatory subunit alpha/beta/delta [K02649]
  sos2 (140270816): son of sevenless [K03099]
  140305220: son of sevenless [K03099]
  cat (140307402): catalase [K03781; EC 1.11.1.6]
  s1pr1 (140311493): sphingosine 1-phosphate receptor 1 [K04288]
  s1pr4 (140311302): sphingosine 1-phosphate receptor 4 [K04293]
  egf (140318505): epidermal growth factor [K04357]
  egfra (140268393): epidermal growth factor receptor [K04361; EC 2.7.10.1]
  140284905: epidermal growth factor receptor [K04361; EC 2.7.10.1]
  grb2b (140273134): growth factor receptor-bound protein 2 [K04364]
  braf (140282660): B-Raf proto-oncogene serine/threonine-protein kinase [K04365; EC 2.7.11.1]
  raf1a (140271929): RAF proto-oncogene serine/threonine-protein kinase [K04366; EC 2.7.11.1]
  map2k1 (140307154): mitogen-activated protein kinase kinase 1 [K04368; EC 2.7.12.2]
  map2k2b (140268202): mitogen-activated protein kinase kinase 2 [K04369; EC 2.7.12.2]
  map2k2a (140312073): mitogen-activated protein kinase kinase 2 [K04369; EC 2.7.12.2]
  mapk3 (140273858): mitogen-activated protein kinase 1/3 [K04371; EC 2.7.11.24]
  mapk1 (140309467): mitogen-activated protein kinase 1/3 [K04371; EC 2.7.11.24]
  140274857: TGF-beta receptor type-2 [K04388; EC 2.7.11.30]
  tgfbr2b (140316906): TGF-beta receptor type-2 [K04388; EC 2.7.11.30]
  tgfbr2l (140319680): TGF-beta receptor type-2 [K04388; EC 2.7.11.30]
  faslg (140311340): tumor necrosis factor ligand superfamily member 6 [K04389]
  cd40lg (140317915): tumor necrosis factor ligand superfamily member 6 [K04389]
  gadd45aa (140269264): growth arrest and DNA-damage-inducible protein [K04402]
  140270281: growth arrest and DNA-damage-inducible protein [K04402]
  140277363: growth arrest and DNA-damage-inducible protein [K04402]
  140277364: growth arrest and DNA-damage-inducible protein [K04402]
  gadd45ga (140309735): growth arrest and DNA-damage-inducible protein [K04402]
  140311507: growth arrest and DNA-damage-inducible protein [K04402]
  gadd45ab (140312367): growth arrest and DNA-damage-inducible protein [K04402]
  140302992: serine/threonine kinase 4 [K04411]
  mapk10 (140276875): mitogen-activated protein kinase 8/9/10 (c-Jun N-terminal kinase) [K04440; EC 2.7.11.24]
  mapk8b (140277983): mitogen-activated protein kinase 8/9/10 (c-Jun N-terminal kinase) [K04440; EC 2.7.11.24]
  mapk8a (140313089): mitogen-activated protein kinase 8/9/10 (c-Jun N-terminal kinase) [K04440; EC 2.7.11.24]
  mapk9 (140318150): mitogen-activated protein kinase 8/9/10 (c-Jun N-terminal kinase) [K04440; EC 2.7.11.24]
  mapk14a (140271233): p38 MAP kinase [K04441; EC 2.7.11.24]
  mapk13 (140271364): p38 MAP kinase [K04441; EC 2.7.11.24]
  140271836: p38 MAP kinase [K04441; EC 2.7.11.24]
  140285342: p38 MAP kinase [K04441; EC 2.7.11.24]
  mapk11 (140285345): p38 MAP kinase [K04441; EC 2.7.11.24]
  mapk14b (140303655): p38 MAP kinase [K04441; EC 2.7.11.24]
  mapk12a (140306843): p38 MAP kinase [K04441; EC 2.7.11.24]
  akt1 (140269747): RAC serine/threonine-protein kinase [K04456; EC 2.7.11.1]
  140279804: RAC serine/threonine-protein kinase [K04456; EC 2.7.11.1]
  akt3b (140304838): RAC serine/threonine-protein kinase [K04456; EC 2.7.11.1]
  akt3a (140312873): RAC serine/threonine-protein kinase [K04456; EC 2.7.11.1]
  akt2 (140314585): RAC serine/threonine-protein kinase [K04456; EC 2.7.11.1]
  nlk1 (140272998): nemo like kinase [K04468; EC 2.7.11.24]
  nlk2 (140314776): nemo like kinase [K04468; EC 2.7.11.24]
  ep300b (140273505): E1A/CREB-binding protein [K04498; EC 2.3.1.48]
  crebbpb (140273738): E1A/CREB-binding protein [K04498; EC 2.3.1.48]
  ep300a (140278798): E1A/CREB-binding protein [K04498; EC 2.3.1.48]
  crebbpa (140305575): E1A/CREB-binding protein [K04498; EC 2.3.1.48]
  ccnd1 (140302255): G1/S-specific cyclin-D1 [K04503]
  140279541: insulin [K04526]
  ins (140279658): insulin [K04526]
  insb (140318311): insulin [K04526]
  sod2 (140267227): superoxide dismutase, Fe-Mn family [K04564; EC 1.15.1.1]
  cdkn2 (140305944): cyclin-dependent kinase inhibitor 2B [K04685]
  140312611: cyclin-dependent kinase inhibitor 2B [K04685]
  stat3 (140274081): signal transducer and activator of transcription 3 [K04692]
  140270580: tumor necrosis factor ligand superfamily member 10 [K04721]
  tnfsf10 (140284595): tumor necrosis factor ligand superfamily member 10 [K04721]
  il7r (140276727): interleukin 7 receptor [K05072]
  140301579: insulin-like growth factor 1 receptor [K05087; EC 2.7.10.1]
  igf1ra (140307057): insulin-like growth factor 1 receptor [K05087; EC 2.7.10.1]
  il10 (140304193): interleukin 10 [K05443]
  igf3 (140271683): insulin-like growth factor 1 [K05459]
  igf1 (140282715): insulin-like growth factor 1 [K05459]
  ccnb1 (140277285): G2/mitotic-specific cyclin-B1 [K05868]
  pdpk1b (140277967): 3-phosphoinositide dependent protein kinase-1 [K06276; EC 2.7.11.1]
  cdkn2d (140304685): cyclin-dependent kinase inhibitor 2D [K06623]
  cdkn1bb (140307386): cyclin-dependent kinase inhibitor 1B [K06624]
  cdkn1d (140282578): cyclin-dependent kinase inhibitor 1A [K06625]
  cdkn1a (140303431): cyclin-dependent kinase inhibitor 1A [K06625]
  plk1 (140305749): polo-like kinase 1 [K06631; EC 2.7.11.21]
  mdm2 (140282738): E3 ubiquitin-protein ligase Mdm2 [K06643; EC 2.3.2.27]
  140281931: MFS transporter, SP family, solute carrier family 2 (facilitated glucose transporter), member 4 [K07191]
  prkaa1 (140276530): 5'-AMP-activated protein kinase, catalytic alpha subunit [K07198; EC 2.7.11.31]
  prkaa2 (140312190): 5'-AMP-activated protein kinase, catalytic alpha subunit [K07198; EC 2.7.11.31]
  prkab2 (140269084): 5'-AMP-activated protein kinase, regulatory beta subunit [K07199]
  prkab1a (140277091): 5'-AMP-activated protein kinase, regulatory beta subunit [K07199]
  prkab1b (140310203): 5'-AMP-activated protein kinase, regulatory beta subunit [K07199]
  prkag3a (140268489): 5'-AMP-activated protein kinase, regulatory gamma subunit [K07200]
  140269288: 5'-AMP-activated protein kinase, regulatory gamma subunit [K07200]
  140284992: 5'-AMP-activated protein kinase, regulatory gamma subunit [K07200]
  prkag1 (140303503): 5'-AMP-activated protein kinase, regulatory gamma subunit [K07200]
  prkag3b (140320011): 5'-AMP-activated protein kinase, regulatory gamma subunit [K07200]
  140279417: forkhead box protein O1 [K07201]
  foxo1a (140313952): forkhead box protein O1 [K07201]
  ikbkb (140309644): inhibitor of nuclear factor kappa-B kinase subunit beta [K07209; EC 2.7.11.10]
  stk11 (140268613): serine/threonine-protein kinase 11 [K07298; EC 2.7.11.1]
  140274008: GTPase KRas [K07827]
  kras (140306933): GTPase KRas [K07827]
  atg12 (140316307): ubiquitin-like protein ATG12 [K08336]
  140301426: gamma-aminobutyric acid receptor-associated protein-like 2 [K08341]
  140316293: gamma-aminobutyric acid receptor-associated protein-like 1 [K08341]
  araf (140309359): A-Raf proto-oncogene serine/threonine-protein kinase [K08845; EC 2.7.11.1]
  plk2b (140309770): polo-like kinase 2 [K08861; EC 2.7.11.21]
  plk3 (140268725): polo-like kinase 3 [K08862; EC 2.7.11.21]
  plk4 (140270541): polo-like kinase 4 [K08863; EC 2.7.11.21]
  foxo3b (140266647): forkhead box protein O3 [K09408]
  foxo3a (140270522): forkhead box protein O3 [K09408]
  foxo6b (140275488): forkhead box protein O3 [K09408]
  fbxo25 (140266695): F-box protein 25/32 [K10305]
  fbxo32 (140316736): F-box protein 25/32 [K10305]
  rag1 (140306912): V(D)J recombination-activating protein 1 [K10628; EC 2.3.2.27]
  setd7 (140318469): [histone H3]-lysine4 N-methyltransferase [K11431; EC 2.1.1.364]
  prmt1 (140274046): type I protein arginine methyltransferase [K11434; EC 2.1.1.319]
  usp7 (140273863): ubiquitin carboxyl-terminal hydrolase 7 [K11838; EC 3.4.19.12]
  foxo4 (140317964): forkhead box protein O4 [K12358]
  sgk1 (140266838): serum/glucocorticoid-regulated kinase 1 [K13302; EC 2.7.11.1]
  140275684: serum/glucocorticoid-regulated kinase 1 [K13302; EC 2.7.11.1]
  sgk2b (140316465): serum/glucocorticoid-regulated kinase 1 [K13302; EC 2.7.11.1]
  sgk2a (140271186): serum/glucocorticoid-regulated kinase 2 [K13303; EC 2.7.11.1]
  sgk3 (140284575): serum/glucocorticoid-regulated kinase 3 [K13304; EC 2.7.11.1]
  tgfb1a (140313926): transforming growth factor beta-1 [K13375]
  tgfb2 (140316919): transforming growth factor beta-2 [K13376]
  tgfb5 (140317981): transforming growth factor beta-2 [K13376]
  140267298: transforming growth factor beta-3 [K13377]
  tgfb3 (140270883): transforming growth factor beta-3 [K13377]
  140277247: BCL2/adenovirus E1B 19 kDa protein-interacting protein 3 [K15464]
  bnip4 (140312947): BCL2/adenovirus E1B 19 kDa protein-interacting protein 3 [K15464]
  bcl2l11 (140312821): Bcl-2-like protein 11 [K16341]
  klf2b (140268359): krueppel-like factor 2 [K17845]
  140312415: krueppel-like factor 2 [K17845]
  140316153: forkhead box protein O6 [K17847]
  agap2 (140271290): Arf-GAP with GTPase, ANK repeat and PH domain-containing protein 2 [K17848]
  140303560: Arf-GAP with GTPase, ANK repeat and PH domain-containing protein 2 [K17848]
  140302158: mothers against decapentaplegic homolog 3 [K23605]
  smad3b (140307162): mothers against decapentaplegic homolog 3 [K23605]
